Viral myocarditis - Phodopus roborovskii (desert hamster)
KEGG pathway prob05416
Organism: Phodopus roborovskii (desert hamster) (Eukaryotes > Animals > Mammals > Rodents)
Genes are placed on KEGG's reference pathway by orthology. The organism may not use every step.
Class: Human Diseases > Cardiovascular disease

Interactions and regulation (reference wiring, genes placed by orthology)
* Lama2/Lama1 binds Dag1.
* Dag1 binds Dag1.
* Dag1 binds the complex of Sgcd + Sgcg/Sgcz + Sgcb + Sgca/Sgce.
* Cd55 indirectly activates Fyn and Abl1/Abl2.
* Fyn activates Cav1 by phosphorylation.
* Abl1/Abl2 activates Rac1/Rac2/Rac3.
* Sspn binds the complex of Sgcd + Sgcg/Sgcz + Sgcb + Sgca/Sgce.
* Cav3 binds Nos1.
* Nos1 binds the complex of Snta1/Sntb2/Sntb1 + Dtna.
* Cd40lg activates Cd40.
* Cd80/Cd86 activates Cd28.
* Icam1 activates Itgal/Itgb2.
* Casp8 activates Bid.
* Bid indirectly activates 127222385 [CYC] group (127222385 [CYC], 127231040 [CYC], 127231460 [CYC], 127235691 [CYC]).
* 127222385 [CYC] group activates Casp9.
* Casp9 activates Casp3.

Genes
* Casp3 (127220536): caspase-3 [K02187; EC 3.4.22.56]
* Cd40 (127223637): tumor necrosis factor receptor superfamily member 5 [K03160]
* Cd40lg (127217837): tumor necrosis factor ligand superfamily member 5 [K03161]
* Eif4g3 (127213317): translation initiation factor 4G [K03260]
* Eif4g1 (127226975): translation initiation factor 4G [K03260]
* Eif4g2 (127227629): translation initiation factor 4G [K03260]
* Cd55 (127236337): complement decay-accelerating factor [K04006]
* Rac1 (127237270): ras-related C3 botulinum toxin substrate 1 isoform X1 [K04392]
* Casp8 (127226337): caspase-8 [K04398; EC 3.4.22.61]
* Casp9 (127213328): caspase-9 [K04399; EC 3.4.22.62]
* Ccnd1 (127228599): G1/S-specific cyclin-D1 [K04503]
* Bid (127236186): BH3-interacting domain death agonist [K04726]
* Cd80 (127227170): CD80 antigen [K05412]
* Cd86 (127227127): T-lymphocyte activation antigen CD86 [K05413]
* Lama2 (127215088): laminin, alpha 1/2 [K05637]
* Lama1 (127226776): laminin, alpha 1/2 [K05637]
* 127214100: actin beta/gamma 1 [K05692]
* 127214101: actin beta/gamma 1 [K05692]
* 127217780: actin beta/gamma 1 [K05692]
* Actg1 (127220241): actin, cytoplasmic 2 [K05692]
* 127234394: actin beta/gamma 1 [K05692]
* 127234395: actin beta/gamma 1 [K05692]
* 127234396: actin beta/gamma 1 [K05692]
* Actb (127237213): actin, cytoplasmic 1 isoform X1 [K05692]
* 127237366: actin beta/gamma 1 [K05692]
* Fyn (127215149): tyrosine-protein kinase Fyn isoform X1 [K05703; EC 2.7.10.2]
* Itgal (127228383): LOW QUALITY PROTEIN: integrin alpha-L [K05718]
* Dag1 (127236646): dystroglycan 1 [K06265]
* Cav1 (127215339): caveolin 1 [K06278]
* Itgb2 (127224137): integrin beta-2 [K06464]
* Cd28 (127226536): CD28 antigen [K06470]
* Icam1 (127231412): intercellular adhesion molecule 1 [K06490]
* Abl1 (127222749): tyrosine-protein kinase ABL1 [K06619; EC 2.7.10.2]
* 127224265: H-2 class I histocompatibility antigen, D-D alpha chain isoform X1 [K06751]
* 127224353: H-2 class I histocompatibility antigen, D-D alpha chain isoform X1 [K06751]
* 127224384: H-2 class I histocompatibility antigen, Q10 alpha chain isoform X1 [K06751]
* 127224388: LOW QUALITY PROTEIN: H-2 class I histocompatibility antigen, Q10 alpha chain-like [K06751]
* 127224389: patr class I histocompatibility antigen, B-2 alpha chain-like isoform X1 [K06751]
* 127224404: H-2 class I histocompatibility antigen, D-37 alpha chain [K06751]
* 127224408: popy Class I histocompatibility antigen, A-1 alpha chain [K06751]
* 127224412: class I histocompatibility antigen, Gogo-B*0101 alpha chain [K06751]
* 127224413: class I histocompatibility antigen, Gogo-A*0101 alpha chain [K06751]
* 127224416: H-2 class I histocompatibility antigen, Q10 alpha chain-like [K06751]
* 127224417: HLA class I histocompatibility antigen, alpha chain F-like [K06751]
* 127224419: patr class I histocompatibility antigen, A-126 alpha chain [K06751]
* 127224272: HLA class II histocompatibility antigen, DP beta 1 chain-like isoform X1 [K06752]
* 127224273: RLA class II histocompatibility antigen, DP alpha-1 chain [K06752]
* 127224274: HLA class II histocompatibility antigen, DO alpha chain [K06752]
* 127224276: class II histocompatibility antigen, M alpha chain [K06752]
* 127224277: class II histocompatibility antigen, M beta 1 chain [K06752]
* 127224283: HLA class II histocompatibility antigen, DO beta chain [K06752]
* 127224284: H-2 class II histocompatibility antigen, I-E beta chain isoform X1 [K06752]
* 127224285: H-2 class II histocompatibility antigen, A-D beta chain [K06752]
* 127224286: H-2 class II histocompatibility antigen, A-F alpha chain [K06752]
* 127224287: H-2 class II histocompatibility antigen, E-U alpha chain [K06752]
* 127224288: H-2 class II histocompatibility antigen, E-D beta chain-like [K06752]
* 127224291: H-2 class II histocompatibility antigen, E-S beta chain-like [K06752]
* Cxadr (127227443): coxsackievirus and adenovirus receptor [K06788]
* Prf1 (127223888): perforin-1 [K07818]
* Rac2 (127225755): ras-related C3 botulinum toxin substrate 2 [K07860]
* Rac3 (127220446): ras-related C3 botulinum toxin substrate 3 [K07861]
* 127222385: cytochrome c, testis-specific [K08738]
* 127231040: cytochrome c, somatic-like [K08738]
* 127231460: cytochrome c, somatic-like [K08738]
* 127235691: cytochrome c, somatic [K08738]
* Abl2 (127223435): tyrosine-protein kinase ABL2 isoform X1 [K08887; EC 2.7.10.2]
* Sgcd (127219383): delta-sarcoglycan [K12563]
* Sgcg (127230306): gamma-sarcoglycan [K12564]
* Sgca (127236474): alpha-sarcoglycan [K12565]
* Sgcb (127232311): beta-sarcoglycan [K12566]
* Cav3 (127236204): caveolin 3 [K12959]
* Nos1 (127216013): nitric oxide synthase, brain [K13240; EC 1.14.13.39]
* 127230396: myosin-6 [K17751]
* 127230410: myosin-7 [K17751]
* Sspn (127213082): sarcospan [K22194]
* Snta1 (127228286): alpha-syntrophin [K24063]
* Sntb2 (127234495): beta-syntrophin [K24064]
* Sntb1 (127235212): beta-syntrophin [K24064]
* Dtna (127235044): dystrobrevin alpha [K26998]
* Sgce (127216464): epsilon-sarcoglycan [K27061]
* Sgcz (127220434): zeta-sarcoglycan [K27062]
